# RNA biosynthesis > organelle machinery > RNA polymerase activities > plastid-encoded RNA polymerase (PEP) complex > essential co-factor components > component PAP8/TAC6

Organism: Beta vulgaris
Source: MapMan bin assignment (PLAZA 5.0)

Genes assigned to this bin (1):
- EL10Ac1g01346

Identifier: 15.6.1.2.2.8
Parent bin: RNA biosynthesis > organelle machinery > RNA polymerase activities > plastid-encoded RNA polymerase (PEP) complex > essential co-factor components
